Pentose phosphate pathway in Oceanibaculum pacificum

Class: Carbohydrate degradation. Proteins placed by automatic annotation (unreviewed entries).

Sub-pathway: D-glyceraldehyde 3-phosphate and beta-D-fructose 6-phosphate from D-ribose 5-phosphate and D-xylulose 5-phosphate (non-oxidative stage)
Step 2 of 3: transaldolase (EC 2.2.1.2). Genes: tal (AUP43_01960, A0A154W4A2)
  D-sedoheptulose 7-phosphate + D-glyceraldehyde 3-phosphate = D-erythrose 4-phosphate + beta-D-fructose 6-phosphate [RHEA:17053]
